# Vitamin B6 metabolism - Trichodesmium erythraeum
KEGG pathway ter00750
Organism: Trichodesmium erythraeum (Prokaryotes > Bacteria > Cyanobacteriota > Trichodesmium)
Projected from a reference pathway through KEGG orthologs, so not all of it need apply to this organism.
Class: Metabolism > Metabolism of cofactors and vitamins

[Reactions]
- 3-Amino-2-oxopropyl phosphate => Pyridoxine phosphate. 3-Amino-2-oxopropyl phosphate + 1-Deoxy-D-xylulose 5-phosphate <=> Pyridoxine phosphate + Orthophosphate + 2 H2O (R05838, EC 2.6.99.2). Catalysed by pyridoxine 5-phosphate synthase: Tery_4177.
- Pyridoxine phosphate => Pyridoxal phosphate. Pyridoxine phosphate + Oxygen <=> Hydrogen peroxide + Pyridoxal phosphate (R00278, EC 1.4.3.5). Catalysed by pyridoxamine 5'-phosphate oxidase: Tery_3018.
- O-Phospho-4-hydroxy-L-threonine => 4-Hydroxy-L-threonine. O-Phospho-4-hydroxy-L-threonine + H2O <=> 4-Hydroxy-L-threonine + Orthophosphate (R05086, EC 4.2.3.1). Catalysed by threonine synthase: Tery_4348, Tery_0140.
- Pyridoxine <=> Pyridoxal. Pyridoxine + NADP+ <=> Pyridoxal + NADPH + H+ (R01708, EC 1.1.1.65). Catalysed by pyridoxine 4-dehydrogenase: Tery_2155.
- Pyridoxine <=> Pyridoxal. Pyridoxine + Oxygen <=> Pyridoxal + Hydrogen peroxide (R01711, EC 1.4.3.5). Catalysed by pyridoxamine 5'-phosphate oxidase: Tery_3018.
- Pyridoxamine phosphate => Pyridoxal phosphate. Pyridoxamine phosphate + H2O + Oxygen <=> Pyridoxal phosphate + Ammonia + Hydrogen peroxide (R00277, EC 1.4.3.5). Catalysed by pyridoxamine 5'-phosphate oxidase: Tery_3018.
- Pyridoxamine <=> Pyridoxal. Pyridoxamine + H2O + Oxygen <=> Pyridoxal + Ammonia + Hydrogen peroxide (R01710, EC 1.4.3.5). Catalysed by pyridoxamine 5'-phosphate oxidase: Tery_3018.
